Glutamate metabolism in Myroides profundi D25
Subsystem of EMBL GEMs Myroides profundi D25, a genome-scale metabolic model of Myroides profundi D25. It holds 3 reactions and 4 genes.
The model file names no subsystems; reactions are grouped by the subsystem or pathway that their identifiers have in BiGG, VMH, KEGG or MetaCyc, so a group may be only a fragment of its pathway.

- L-Glutamine + H2O -> L-Glutamate + Ammonium in the periplasm. Glutaminase (EC 6.3.5.5), encoded by WP_041888537.1 or WP_041893630.1.
- ATP + L-Glutamate + Ammonium -> ADP + L-Glutamine + H+ + Phosphate in the cytosol. Glutamine synthetase (EC 6.3.1.2), encoded by WP_041891546.1.
- L-Glutamine + H2O -> L-Glutamate + Ammonium in the cytosol. Glutaminase (EC 6.3.5.5), encoded by WP_041893470.1 or WP_041893630.1.

Genes: WP_041891546.1, WP_041893470.1, WP_041893630.1, WP_041888537.1